A KEGG organism pathway
Organism: Stieleria neptunia (Prokaryotes > Bacteria > Planctomycetota > Stieleria)
The steps and any description are KEGG's general ones. This genome's genes are matched to them by orthology.

[Genes]
  Enr13x_29300: 16S ribosomal RNA [K01977]
  Enr13x_29320: 16S ribosomal RNA [K01977]
  Enr13x_48140: 16S ribosomal RNA [K01977]
  Enr13x_13230: 23S ribosomal RNA [K01980]
  Enr13x_22540: 23S ribosomal RNA [K01980]
  Enr13x_13220: 5S ribosomal RNA [K01985]
  Enr13x_22550: 5S ribosomal RNA [K01985]
  rpsA_1 (Enr13x_40300): 30S ribosomal protein S1 [K02945]
  rpsA_3 (Enr13x_62900): 30S ribosomal protein S1 [K02945]
  rpsB (Enr13x_52460): 30S ribosomal protein S2 [K02967]
  rpsC (Enr13x_58150): 30S ribosomal protein S3 [K02982]
  rpsD (Enr13x_17260): 30S ribosomal protein S4 [K02986]
  rpsE (Enr13x_58050): 30S ribosomal protein S5 [K02988]
  rpsF (Enr13x_39660): 30S ribosomal protein S6 [K02990]
  rpsG (Enr13x_48770): 30S ribosomal protein S7 [K02992]
  rpsH (Enr13x_58080): 30S ribosomal protein S8 [K02994]
  rpsI (Enr13x_18120): 30S ribosomal protein S9 [K02996]
  rpsJ (Enr13x_58220): 30S ribosomal protein S10 [K02946]
  rpsK (Enr13x_15410): 30S ribosomal protein S11 [K02948]
  rpsL (Enr13x_48760): 30S ribosomal protein S12 [K02950]
  rpsM (Enr13x_15420): 30S ribosomal protein S13 [K02952]
  rpsO (Enr13x_65500): 30S ribosomal protein S15 [K02956]
  rpsP (Enr13x_67850): 30S ribosomal protein S16 [K02959]
  rpsQ (Enr13x_58120): 30S ribosomal protein S17 [K02961]
  rpsR (Enr13x_19200): 30S ribosomal protein S18 [K02963]
  rpsS (Enr13x_58170): 30S ribosomal protein S19 [K02965]
  rpsT (Enr13x_00140): 30S ribosomal protein S20 [K02968]
  rpsU_1 (Enr13x_51460): 30S ribosomal protein S21 [K02970]
  rpsU_2 (Enr13x_67380): 30S ribosomal protein S21 [K02970]
  rplA (Enr13x_72800): 50S ribosomal protein L1 [K02863]
  rplB (Enr13x_58180): 50S ribosomal protein L2 [K02886]
  rplC (Enr13x_58210): 50S ribosomal protein L3 [K02906]
  rplD (Enr13x_58200): 50S ribosomal protein L4 [K02926]
  rplE (Enr13x_58090): 50S ribosomal protein L5 [K02931]
  rplF (Enr13x_58070): 50S ribosomal protein L6 [K02933]
  rplI (Enr13x_39640): 50S ribosomal protein L9 [K02939]
  rplJ (Enr13x_72810): 50S ribosomal protein L10 [K02864]
  rplK (Enr13x_60700): 50S ribosomal protein L11 [K02867]
  rplL (Enr13x_72820): 50S ribosomal protein L7/L12 [K02935]
  rplM (Enr13x_18130): 50S ribosomal protein L13 [K02871]
  rplN (Enr13x_58110): 50S ribosomal protein L14 [K02874]
  rplO (Enr13x_58040): 50S ribosomal protein L15 [K02876]
  rplP (Enr13x_58140): 50S ribosomal protein L16 [K02878]
  rplQ (Enr13x_15390): 50S ribosomal protein L17 [K02879]
  rplR (Enr13x_58060): 50S ribosomal protein L18 [K02881]
  rplS (Enr13x_67830): 50S ribosomal protein L19 [K02884]
  rplT (Enr13x_27020): 50S ribosomal protein L20 [K02887]
  rplU (Enr13x_71660): 50S ribosomal protein L21 [K02888]
  rplV (Enr13x_58160): 50S ribosomal protein L22 [K02890]
  rplW (Enr13x_58190): 50S ribosomal protein L23 [K02892]
  rplX (Enr13x_58100): 50S ribosomal protein L24 [K02895]
  rplY (Enr13x_39680): 50S ribosomal protein L25 [K02897]
  rpmA (Enr13x_13470): 50S ribosomal protein L27 [K02899]
  rpmB (Enr13x_64290): 50S ribosomal protein L28 [K02902]
  rpmC (Enr13x_58130): 50S ribosomal protein L29 [K02904]
  rpmE (Enr13x_66200): 50S ribosomal protein L31 [K02909]
  rpmF (Enr13x_78020): 50S ribosomal protein L32 [K02911]
  Enr13x_00450: 50S ribosomal protein L33 [K02913]
  rpmI (Enr13x_27010): 50S ribosomal protein L35 [K02916]
  ykgO (Enr13x_41440): 50S ribosomal protein L36 2 [K02919]

The pathway described above: Ribosome - Stieleria neptunia
KEGG pathway snep03010
Class: Genetic Information Processing > Translation
